Glutathione biosynthesis in Roseicyclus elongatus DSM 19469

Class: Sulfur metabolism. Proteins placed by automatic annotation (unreviewed entries).

Sub-pathway: glutathione from L-cysteine and L-glutamate
Step 2 of 2: glutathione synthase (EC 6.3.2.3). Genes: gshB (roselon_00403, W8RPA1)
  gamma-L-glutamyl-L-cysteine + glycine + ATP = glutathione + ADP + phosphate + H(+) [RHEA:13557]
